Fatty acid biosynthesis in Novosphingobium aromaticivorans DSM 12444

Class: Lipid metabolism. Proteins placed by automatic annotation (unreviewed entries).

Member: enoyl-[acyl-carrier-protein] reductase (NADH) (EC 1.3.1.9). Genes: Saro_0051 (Q2GCC3)
  a 2,3-saturated acyl-[ACP] + NAD(+) = a (2E)-enoyl-[ACP] + NADH + H(+) [RHEA:10240]
Member: 3-oxoacyl-[acyl-carrier-protein] reductase (EC 1.1.1.100). Genes: Saro_1428 (Q2G8F1)
  a (3R)-hydroxyacyl-[ACP] + NADP(+) = a 3-oxoacyl-[ACP] + NADPH + H(+) [RHEA:17397]
Member: beta-ketoacyl-[acyl-carrier-protein] synthase I (EC 2.3.1.41); beta-ketoacyl-[acyl-carrier-protein] synthase II (EC 2.3.1.179). Genes: Saro_1340 (Q2G8N9)
  a fatty acyl-[ACP] + malonyl-[ACP] + H(+) = a 3-oxoacyl-[ACP] + holo-[ACP] + CO2 [RHEA:22836]
  (9Z)-hexadecenoyl-[ACP] + malonyl-[ACP] + H(+) = 3-oxo-(11Z)-octadecenoyl-[ACP] + holo-[ACP] + CO2 [RHEA:55040]
Other members. Genes: Saro_2078 (Q2G6K6), Saro_1861 (Q2G772)
